6-hydroxymethyl-dihydropterin diphosphate biosynthesis I

Organism: Marchantia polymorpha
Source: MpolymorphaCyc enzyme list, placed on PMN pathways by enzyme name (computationally predicted pathway/genome database)

Steps:
1. GTP + H2O => H+ + formate + 7,8-dihydroneopterin 3'-triphosphate (EC 3.5.4.16; GTP-CYCLOHYDRO-I-RXN)
   enzyme: GTP cyclohydrolase I, encoded by Mapoly0054s0102
2. 7,8-dihydroneopterin 3'-triphosphate + H2O => H+ + 7,8-dihydroneopterin 3'-phosphate + diphosphate (EC 3.6.1.67; H2NEOPTERINP3PYROPHOSPHOHYDRO-RXN)
   enzyme: dihydroneopterin triphosphate diphosphatase, encoded by Mapoly0059s0094
3. 7,8-dihydroneopterin 3'-phosphate + H2O => D-erythro-7,8-dihydroneopterin + phosphate (EC 3.6.1; DIHYDRONEOPTERIN-MONO-P-DEPHOS-RXN)
   no enzyme is linked to this step in the database
4. D-erythro-7,8-dihydroneopterin => glycolaldehyde + 6-(hydroxymethyl)-7,8-dihydropterin (EC 4.1.2.25; H2NEOPTERINALDOL-RXN)
   enzyme: dihydroneopterin aldolase, encoded by Mapoly0109s0052, Mapoly0003s0213, Mapoly0121s0041
5. 6-(hydroxymethyl)-7,8-dihydropterin + ATP => H+ + (7,8-dihydropterin-6-yl)methyl diphosphate + AMP (EC 2.7.6.3; H2PTERIDINEPYROPHOSPHOKIN-RXN)
   enzyme: 2-amino-4-hydroxy-6-hydroxymethyldihydropteridine diphosphokinase, encoded by Mapoly0021s0079

Genes (6): Mapoly0054s0102, Mapoly0059s0094, Mapoly0109s0052, Mapoly0003s0213, Mapoly0121s0041, Mapoly0021s0079

Identifier: PWY-6147
Pathway class: 6-Hydroxymethyl-Dihydropterin Diphosphate Biosynthesis
Evidence in the reference record: experimental

Summary (from the reference record of this pathway):
6-hydroxymethyl-dihydropterin diphosphate is the pterin precursor for the biosynthesis of several important cofactors, including tetrahydrofolate, methanopterin and sarcinapterin. This pterin is synthesized from GTP in a pathway that starts with GTP cyclohydrolase I, which converts GTP into 7,8-dihydroneopterin triphosphate. The triphosphate motif is removed by process that is still not completely understood, and the resulting 7,8-dihydro-D-neopterin is converted to 6-hydroxymethyl-7,8-dihydropterin by dihydroneopterin aldolase (FolB). In plants the pterin moiety is formed from GTP in the cytosol.
